Bacterial secretion system - Kaustia mangrovi
KEGG pathway kmn03070
Organism: Kaustia mangrovi (Prokaryotes > Bacteria > Alphaproteobacteria > Kaustia)
Genes are placed on KEGG's reference pathway by orthology. The organism may not use every step.
Class: Environmental Information Processing > Membrane transport

Gram-negative bacteria secrete a wide range of proteins whose functions include biogenesis of organelles, such as pilli and flagella, nutrient acquisition, virulence, and efflux of drugs and other toxins. Six distinct secretion systems have been shown to mediate protein export through the inner and outer membranes of Gram-negative bacteria. These pathways are highly conserved throughout the Gram-negative bacterial species. In Gram-positive bacteria, secreted proteins are commonly translocated across the single membrane by the Sec pathway or the two-arginine (Tat) pathway.

Genes
  HW532_02530: TolC family outer membrane protein [K12340]
  HW532_10050: TolC family protein [K12340]
  sctJ (HW532_09840): type III secretion inner membrane ring lipoprotein SctJ [K03222]
  sctJ (HW532_17405): type III secretion inner membrane ring lipoprotein SctJ [K03222]
  sctR (HW532_09870): type III secretion system export apparatus subunit SctR [K03226]
  sctR (HW532_17435): type III secretion system export apparatus subunit SctR [K03226]
  HW532_09875: flagellar biosynthetic protein FliQ [K03227]
  HW532_17440: flagellar biosynthetic protein FliQ [K03227]
  sctT (HW532_09880): type III secretion system export apparatus subunit SctT [K03228]
  HW532_17445: flagellar biosynthetic protein FliR [K03228]
  HW532_09780: EscU/YscU/HrcU family type III secretion system export apparatus switch protein [K03229]
  HW532_17450: EscU/YscU/HrcU family type III secretion system export apparatus switch protein [K03229]
  sctV (HW532_09800): type III secretion system export apparatus subunit SctV [K03230]
  HW532_17480: FHIPEP family type III secretion protein [K03230]
  HW532_09855: FliI/YscN family ATPase [K03224; EC 7.4.2.8]
  HW532_17420: FliI/YscN family ATPase [K03224; EC 7.4.2.8]
  sctQ (HW532_09865): type III secretion system cytoplasmic ring protein SctQ [K03225]
  HW532_17430: FliM/FliN family flagellar motor switch protein [K03225]
  sctL (HW532_09850): type III secretion system stator protein SctL [K03223]
  HW532_17415: hypothetical protein [K03223]
  secF (HW532_02380): protein translocase subunit SecF [K03074]
  secE (HW532_00375): preprotein translocase subunit SecE [K03073]
  secG (HW532_01320): preprotein translocase subunit SecG [K03075]
  secY (HW532_00540): preprotein translocase subunit SecY [K03076]
  yajC (HW532_02390): preprotein translocase subunit YajC [K03210]
  yidC (HW532_13370): membrane protein insertase YidC [K03217]
  secA (HW532_10385): preprotein translocase subunit SecA [K03070; EC 7.4.2.8]
  ftsY (HW532_06220): signal recognition particle-docking protein FtsY [K03110]
  secB (HW532_12050): protein-export chaperone SecB [K03071]
  ffh (HW532_06245): signal recognition particle protein [K03106; EC 3.6.5.4]
  HW532_02445: twin-arginine translocase TatA/TatE family subunit [K03116]
  tatB (HW532_02440): twin-arginine translocase subunit TatB [K03117]
  tatC (HW532_02435): twin-arginine translocase subunit TatC [K03118]
